TRNA-queuosine biosynthesis in Lactococcus termiticola

Class: tRNA modification. Proteins placed by automatic annotation (unreviewed entries).

Member: tRNA-guanosine(34) preQ1 transglycosylase (EC 2.4.2.29). Genes: tgt (NtB2_01601, A0A2R5HIM5)
  7-aminomethyl-7-carbaguanine + guanosine(34) in tRNA = 7-aminomethyl-7-carbaguanosine(34) in tRNA + guanine [RHEA:24104]
Member: S-adenosylmethionine:tRNA ribosyltransferase-isomerase (EC 2.4.99.17). Genes: queA (NtB2_00390, A0A2R5HDZ2)
  7-aminomethyl-7-carbaguanosine(34) in tRNA + S-adenosyl-L-methionine = epoxyqueuosine(34) in tRNA + adenine + L-methionine + 2 H(+) [RHEA:32155]
